Mismatch repair - Flavobacterium gilvum
KEGG pathway fgl03430
Organism: Flavobacterium gilvum (Prokaryotes > Bacteria > Bacteroidota > Flavobacterium)
Genes are placed on KEGG's reference pathway by orthology. The organism may not use every step.
Class: Genetic Information Processing > Replication and repair

Genes
  EM308_06690: DNA mismatch repair protein MutS [K03555]
  EM308_11850: DNA mismatch repair protein MutS [K07456]
  EM308_00085: DNA mismatch repair protein MutL [K03572]
  EM308_11950: ATP-dependent DNA helicase [K03657; EC 5.6.2.4]
  EM308_02845: single-stranded-DNA-specific exonuclease RecJ [K07462; EC 3.1.-.-]
  EM308_04640: single-stranded DNA-binding protein [K03111]
  EM308_05980: single-stranded DNA-binding protein [K03111]
  EM308_02310: DNA polymerase III subunit alpha [K02337; EC 2.7.7.7]
  EM308_11315: DNA polymerase III subunit beta [K02338; EC 2.7.7.7]
  EM308_11655: DNA polymerase III, subunit gamma and tau [K02343; EC 2.7.7.7]
  EM308_11915: DNA polymerase III subunit delta [K02340; EC 2.7.7.7]
  EM308_04705: DNA polymerase III subunit delta' [K02341; EC 2.7.7.7]
  EM308_07960: DNA polymerase III subunit epsilon [K02342; EC 2.7.7.7]
  EM308_09830: DNA polymerase III subunit epsilon [K02342; EC 2.7.7.7]
  EM308_11695: DNA polymerase III subunit epsilon [K02342; EC 2.7.7.7]
  EM308_13735: exonuclease [K02342; EC 2.7.7.7]
  EM308_14895: exonuclease [K02342; EC 2.7.7.7]
  EM308_16715: DNA polymerase III subunit epsilon [K02342; EC 2.7.7.7]
  EM308_14995: DNA ligase (NAD(+)) LigA [K01972; EC 6.5.1.2]
